Metarhizium_robertsii_ARSEF_23_GCF_000187425.2-O--146.28500620205529 (zoey-rw/soil_microbe_GEMs): Porphyrin and chlorophyll metabolism
Organism: Metarhizium robertsii ARSEF 23
10 reactions and 10 genes.
The model file names no subsystems; reactions are grouped by the subsystem or pathway that their identifiers have in BiGG, VMH, KEGG or MetaCyc, so a group may be only a fragment of its pathway.

1. 5-aminolevulinate hydro-lyase (adding 5-aminolevulinate and cyclizing porphobilinogen-forming) (4.2.1.24 (UF02092_C)
   2 5-amino-4-oxopentanoate + H+ => 2 H2O + porphobilinogen(1-)  (cytosol)
   Genes: XP_007819122.1

2. porphobilinogen:(4-[2-carboxyethyl]-3-[carboxymethyl]pyrrol-2-yl)methyltransferase (hydrolysing) (2.5.1.61) (UF01171_C)
   H2O + 4 porphobilinogen(1-) => hydroxymethylbilane + 4 ammonium  (cytosol)
   Genes: XP_007817510.1

3. Hydroxymethylbilane hydro-lyase(cyclizing) (4.2.1.75) (UF02111_C)
   hydroxymethylbilane => H2O + uroporphyrinogen III(8-)  (cytosol)
   Genes: XP_007820788.1

4. S-adenosyl-L-methionine:uroporphyrin-III C-methyltransferase (2.1.1.107) (UF00826_C)
   2 S-adenosyl-L-methionine zwitterion + uroporphyrinogen III(8-) => 2 S-adenosyl-L-homocysteine zwitterion + dihydrosirohydrochlorin + 4 H+  (cytosol)
   Genes: XP_007825244.1

5. S-Adenosyl-L-methionine:uroporphyrin-III C-methyltransferase (1.3.1.76) (UF00608_C)
   dihydrosirohydrochlorin + NAD(1-) => H+ + NADH(2-) + sirohydrochlorin(8-)  (cytosol)
   Genes: XP_007818994.1

6. S-Adenosyl-L-methionine:uroporphyrin-III C-methyltransferase (4.99.1.4) (UF02155_C)
   iron(2+) + sirohydrochlorin(8-) => 2 H+ + siroheme(8-)  (cytosol)
   Genes: XP_007818994.1

7. Uroporphyrinogen-III carboxy-lyase (4.1.1.37) (UF01896_C)
   4 H+ + uroporphyrinogen III(8-) => 4 CO2 + coproporphyrinogen III(4-)  (cytosol)
   Genes: XP_007816431.2

8. Coproporphyrinogen:oxygen oxidoreductase(decarboxylating) (1.3.3.3) (UF00614_C)
   coproporphyrinogen III(4-) + 2 H+ + dioxygen => 2 CO2 + 2 H2O + protoporphyrinogen(2-)  (cytosol)
   Genes: XP_007818864.1

9. Cytochrome c apocytochrome-c-lyase (4.4.1.17) (UF02146_M)
   ferroheme b <=> ferrocytochrome c  (mitochondrion)
   Genes: XP_007818493.1

10. L-glutamate:tRNA(Glu) ligase (AMP-forming) (6.1.1.17|6.1.1.24) (UF02252_C)
   ATP(4-) + L-glutamate + tRNA(Glu) => AMP(2-) + Glu-tRNA(Glu) + diphosphate(3-)  (cytosol)
   Genes: XP_007822373.1 or XP_007826509.1

Genes: XP_007818994.1, XP_007818864.1, XP_007825244.1, XP_007817510.1, XP_007816431.2, XP_007819122.1, XP_007820788.1, XP_007818493.1, XP_007822373.1, XP_007826509.1